A KEGG organism pathway
Organism: Lactiplantibacillus pentosus (Prokaryotes > Bacteria > Bacilli > Lactiplantibacillus)
Derived from the reference map by orthology, which does not show that the pathway is active here.

Genes
* BB562_06025: DNA mismatch repair protein MutS [K03555]
* BB562_06115: endonuclease MutS2 [K07456]
* BB562_06030: DNA mismatch repair protein MutL [K03572]
* BB562_11650: ATP-dependent DNA helicase PcrA [K03657; EC 5.6.2.4]
* BB562_12600: ATP-dependent DNA helicase [K03657; EC 5.6.2.4]
* BB562_09420: exodeoxyribonuclease VII large subunit [K03601; EC 3.1.11.6]
* BB562_09415: exodeoxyribonuclease VII small subunit [K03602; EC 3.1.11.6]
* BB562_07065: single-stranded-DNA-specific exonuclease RecJ [K07462; EC 3.1.-.-]
* BB562_00040: single-stranded DNA-binding protein [K03111]
* BB562_07200: single-stranded DNA-binding protein [K03111]
* dnaE (BB562_08075): DNA polymerase III subunit alpha [K02337; EC 2.7.7.7]
* polC (BB562_07500): PolC-type DNA polymerase III [K03763; EC 2.7.7.7]
* BB562_00010: DNA polymerase III subunit beta [K02338; EC 2.7.7.7]
* BB562_13560: DNA polymerase III subunit gamma/tau [K02343; EC 2.7.7.7]
* BB562_06890: DNA polymerase III subunit delta [K02340; EC 2.7.7.7]
* BB562_13530: DNA polymerase III subunit delta' [K02341; EC 2.7.7.7]
* BB562_10975: hypothetical protein [K02342; EC 2.7.7.7]
* BB562_13000: exonuclease [K02342; EC 2.7.7.7]
* ligA (BB562_11645): DNA ligase (NAD(+)) LigA [K01972; EC 6.5.1.2]

The pathway described above: Mismatch repair - Lactiplantibacillus pentosus
KEGG pathway lpg03430
Class: Genetic Information Processing > Replication and repair
